Organism: Oryza alta
Source: MapMan bin assignment (PLAZA 5.0)

Genes assigned to this bin (3):
- GWHGAZTO087200
- GWHGAZTO074522
- GWHGAZTO038485

MapMan bin: RNA processing > mRNA silencing > miRNA pathway > DCL1-HYL1 miRNA biogenesis complex > component TOUGH
Identifier: 16.9.2.1.4
Parent bin: RNA processing > mRNA silencing > miRNA pathway > DCL1-HYL1 miRNA biogenesis complex
